Organism: Bordetella flabilis. Proteins placed by automatic annotation (unreviewed entries).

Member: glycine hydroxymethyltransferase (EC 2.1.2.1). Genes: glyA (BAU07_22620, A0A193GI80)
  (6R)-5,10-methylene-5,6,7,8-tetrahydrofolate + glycine + H2O = (6S)-5,6,7,8-tetrahydrofolate + L-serine [RHEA:15481]
Member: methylenetetrahydrofolate reductase (NADH) (EC 1.5.1.54); methylenetetrahydrofolate reductase [NAD(P)H] (EC 1.5.1.20). Genes: BAU07_24595 (A0A193GJV0)
  (6S)-5-methyl-5,6,7,8-tetrahydrofolate + NAD(+) = (6R)-5,10-methylene-5,6,7,8-tetrahydrofolate + NADH + H(+) [RHEA:19821]
Member: methenyltetrahydrofolate cyclohydrolase (EC 3.5.4.9); methylenetetrahydrofolate dehydrogenase (NADP(+)) (EC 1.5.1.5). Genes: folD (BAU07_15510, A0A193GE65), folD (BAU07_25335, A0A193GLP0)
  (6R)-5,10-methenyltetrahydrofolate + H2O = (6R)-10-formyltetrahydrofolate + H(+) [RHEA:23700]
  (6R)-5,10-methylene-5,6,7,8-tetrahydrofolate + NADP(+) = (6R)-5,10-methenyltetrahydrofolate + NADPH [RHEA:22812]

Pathway: tetrahydrofolate interconversion (one-carbon metabolism) in Bordetella flabilis.
